EMBL GEMs Thauera terpenica 58Eu: Reactions with no subsystem
Organism: Thauera terpenica 58Eu
18 reactions and 14 genes.

- O-Acetyl-L-serine + Thiosulfate => Acetate + S-Sulfo-L-cysteine in the cytosol. CYSS2 (EC 2.5.1.47), encoded by WP_021251169.1.
- (S)-3-Hydroxydodecanoyl-CoA <=> H2O + Trans Dodec 2 enoyl CoA in the cytosol. 3 hydroxyacyl CoA dehydratase  3 hydroxydodecanoyl CoA, encoded by WP_021250874.1.
- Glutaredoxin (oxidized) + 2 Reduced glutathione => Glutaredoxin (reduced) + Oxidized glutathione in the cytosol. Glutaredoxin reductase (EC 1.8.4.2), encoded by WP_021249338.1 or WP_021251105.1.
- Oxidized glutathione + 2 H2O <=> 2 Reduced glutathione + Hydrogen peroxide in the extracellular space. Glutathione peroxidase, encoded by WP_021250672.1.
- Acetoacetyl-CoA + H+ + NADH <=> NAD+ + S 3 Hydroxybutyryl CoA in the cytosol. 3 hydroxyacyl CoA dehydrogenase  acetoacetyl CoA, encoded by WP_021247500.1.
- S 3 Hydroxybutyryl CoA <=> Crotonoyl-CoA + H2O in the cytosol. 3 hydroxyacyl CoA dehydratase  3 hydroxybutanoyl CoA, encoded by WP_021250874.1.
- 3-Oxohexanoyl-CoA + CoA => Acetyl-CoA + Butanoyl-CoA in the cytosol. 3-ketoacyl-CoA thiolase (EC 2.3.1.9), encoded by WP_021250103.1 or WP_031346011.1.
- Acetoacetyl-CoA + Acetyl-CoA + H2O => CoA + H+ + Hydroxymethylglutaryl CoA in the cytosol. Hydroxymethylglutaryl CoA synthase (ir) (EC 2.3.3.10), encoded by WP_088178580.1.
- 3-Oxooctanoyl-CoA + CoA => Acetyl-CoA + Hexanoyl-CoA (n-C6:0CoA) in the cytosol. 3-ketoacyl-CoA thiolase (EC 2.3.1.9), encoded by WP_021250103.1.
- 3-Oxodecanoyl-CoA + CoA => Acetyl-CoA + Octanoyl-CoA (n-C8:0CoA) in the cytosol. 3-ketoacyl-CoA thiolase (EC 2.3.1.9), encoded by WP_021250103.1.
- 3-Oxododecanoyl-CoA + CoA => Acetyl-CoA + Decanoyl-CoA (n-C10:0CoA) in the cytosol. 3-ketoacyl-CoA thiolase (EC 2.3.1.9), encoded by WP_021250103.1.
- 3-Oxotetradecanoyl-CoA + CoA => Acetyl-CoA + Dodecanoyl-CoA (n-C12:0CoA) in the cytosol. 3-ketoacyl-CoA thiolase (EC 2.3.1.9), encoded by WP_021250103.1.
- 3-Oxohexadecanoyl-CoA + CoA => Acetyl-CoA + Tetradecanoyl-CoA (n-C14:0CoA) in the cytosol. 3-ketoacyl-CoA thiolase (EC 2.3.1.9), encoded by WP_021250103.1.
- H2O + 2-Oxopent-4-enoate => 4-Hydroxy-2-oxopentanoate in the cytosol. OP4ENH3 (EC 4.2.1.80), encoded by WP_021251088.1.
- 4-Hydroxy-2-oxopentanoate => Acetaldehyde + Pyruvate in the cytosol. HOPNTAL3 (EC 4.1.3.39), encoded by WP_021249846.1.
- Acetaldehyde + H+ + NADPH => Ethanol + NADP+ in the cytosol. Alcohol dehydrogenase (ethanol, NADP) (EC 1.1.1.71), encoded by WP_021248351.1.
- 3-Phospho-D-glycerate <=> D-Glycerate 2-phosphate in the cytosol. Phosphoglycerate mutase (EC 5.4.2.12), encoded by WP_021250376.1 or WP_031347631.1.
- 0.000215957 10-Formyltetrahydrofolate + 0.497466 L-Alanine + 0.000215957 S-Adenosyl-L-methionine + 0.286451 L-Arginine + 0.233442 L-Asparagine + 0.233442 L-Aspartate + 52.4155 ATP + 0.00504062 Calcium + 0.00504062 Chloride + 0.000557809 CoA + 9.68419e-05 Co2+ + 0.129292 CTP + 0.000686609 Cu2+ + 0.0886878 L-Cysteine + 0.0253397 DATP + 0.0261638 DCTP + 0.0261638 DGTP + 0.0253397 DTTP + 0.000215957 FAD + 0.00650293 Fe2+ + 0.00756142 Fe3+ + 0.254849 L-Glutamine + 0.254849 L-Glutamate + 0.59329 Glycine + 0.208303 GTP + 47.0666 H2O + 0.0917461 L-Histidine + 0.281354 L-Isoleucine + 0.189029 Potassium + 0.436303 L-Leucine + 0.332324 L-Lysine + 0.148832 L-Methionine + 0.00840103 Magnesium + 0.000215957 5,10-Methylenetetrahydrofolate + 0.000669178 Mn2+ + 9.68419e-05 Menaquinol 8 + 0.00177318 NAD+ + 0.000432883 NADP+ + 0.179414 L-Phenylalanine + 0.214074 L-Proline + 0.000215957 Pyridoxal 5'-phosphate + 0.000215957 Riboflavin + 0.208977 L-Serine + 0.004201 Sulfate + 0.000215957 5,6,7,8-Tetrahydrofolate + 0.000215957 Thiamine diphosphate + 0.245675 L-Threonine + 0.0550478 L-Tryptophan + 0.133541 L-Tyrosine + 0.0968419 Undecaprenyl-diphospho-N-acetylmuramoyl-(N-acetylglucosamine)-L-ala-D-glu-meso-2,6-diaminopimeloyl-D-ala-D-ala + 0.139553 UTP + 0.409798 L-Valine + 0.000330231 Zinc => 52.2462 ADP + 52.2462 H+ + 52.242 Phosphate + 0.749462 Diphosphate in the cytosol. Biomass reaction, no gene assigned.